Cationic antimicrobial peptide (CAMP) resistance - Neisseria wadsworthii
KEGG pathway nwd01503
Organism: Neisseria wadsworthii (Prokaryotes > Bacteria > Betaproteobacteria > Neisseria)
Derived from the reference map by orthology, which does not show that the pathway is active here.
Class: Human Diseases > Drug resistance: antimicrobial

Interactions and regulation (reference wiring, genes placed by orthology):
- H3L96_02765 [prtC] inhibits LL-37.
- H3L96_08720 [acrA] binds H3L96_08725 [acrB].
- The complex of H3L96_08720 [acrA] + H3L96_08725 [acrB] binds H3L96_01255 [tolC]/H3L96_10190 [tolC].
- lpxA activates KDO2-lipid A.

Genes:
- H3L96_02765: calcium-binding protein [K01406; EC 3.4.24.40]
- H3L96_00790: N-acetylmuramoyl-L-alanine amidase [K01448; EC 3.5.1.28]
- H3L96_11325: DegQ family serine endoprotease [K04771; EC 3.4.21.107]
- H3L96_09405: thiol:disulfide interchange protein DsbA/DsbL [K03673; EC 1.8.4.15]
- H3L96_09070: peptidyl-prolyl cis-trans isomerase [K03767; EC 5.2.1.8]
- H3L96_08720: efflux RND transporter periplasmic adaptor subunit [K03585]
- H3L96_08725: multidrug efflux RND transporter permease subunit [K18138]
- H3L96_01255: TolC family outer membrane protein [K12340]
- H3L96_10190: TolC family protein [K12340]
- lpxA (H3L96_01400): acyl-ACP--UDP-N-acetylglucosamine O-acyltransferase [K00677; EC 2.3.1.129]
- H3L96_01275: M10 family metallopeptidase C-terminal domain-containing protein
- H3L96_02335: M10 family metallopeptidase C-terminal domain-containing protein
